LPS lipid A biosynthesis in Leptospira semungkisensis

Class: Bacterial outer membrane biogenesis. Proteins placed by automatic annotation (unreviewed entries).

Member: UDP-3-O-(3-hydroxymyristoyl)glucosamine N-acyltransferase (EC 2.3.1.191). Genes: lpxD (EHO59_03520, A0A4V3JCS2)
  a UDP-3-O-[(3R)-3-hydroxyacyl]-alpha-D-glucosamine + a (3R)-hydroxyacyl-[ACP] = a UDP-2-N,3-O-bis[(3R)-3-hydroxyacyl]-alpha-D-glucosamine + holo-[ACP] + H(+) [RHEA:53836]
